DTTP biosynthesis in Amycolatopsis coloradensis

Class: Pyrimidine metabolism. Proteins placed by automatic annotation (unreviewed entries).

Member: thymidylate synthase (FAD) (EC 2.1.1.148). Genes: thyX (BS329_01225, A0A1R0L3V1)
  dUMP + (6R)-5,10-methylene-5,6,7,8-tetrahydrofolate + NADPH + H(+) = dTMP + (6S)-5,6,7,8-tetrahydrofolate + NADP(+) [RHEA:29043]
